One subsystem of EMBL GEMs Pedobacter insulae DSM 18684, a genome-scale metabolic model of Pedobacter insulae DSM 18684: 38 reactions and 17 genes.
The model file names no subsystems; reactions are grouped by the subsystem or pathway that their identifiers have in BiGG, VMH, KEGG or MetaCyc, so a group may be only a fragment of its pathway.

- Acetaldehyde [extracellular space] <-> Acetaldehyde [cytosol]. Acetaldehyde reversible transport, spontaneous (no gene).
- N-Acetylneuraminate [extracellular space] + H+ [extracellular space] -> N-Acetylneuraminate [cytosol] + H+ [cytosol]. N-acetylneuraminate proton symport, encoded by WP_090994959.1.
- L-Arginine [extracellular space] + H+ [extracellular space] -> L-Arginine [cytosol] + H+ [cytosol]. L arganine reversible transport via proton symport, encoded by WP_090994051.1.
- L-Arginine [extracellular space] <-> L-Arginine [cytosol]. ARGtiDF, encoded by WP_090994051.1.
- L-Aspartate [extracellular space] + 2 H+ [extracellular space] -> L-Aspartate [cytosol] + 2 H+ [cytosol]. Aspartate transport via proton symport (2 H), encoded by WP_090992508.1.
- Choline [extracellular space] + H+ [extracellular space] <-> Choline [cytosol] + H+ [cytosol]. Choline transport via proton symport, no gene assigned.
- CO2 [extracellular space] <-> CO2 [cytosol]. CO2 transporter via diffusion, spontaneous (no gene).
- Deoxyadenosine [extracellular space] + H+ [extracellular space] -> Deoxyadenosine [cytosol] + H+ [cytosol]. Deoxyadenosine transport in via proton symport, encoded by WP_090998023.1.
- Deoxycytidine [extracellular space] + H+ [extracellular space] -> Deoxycytidine [cytosol] + H+ [cytosol]. Deoxycytidine transport in via proton symport, encoded by WP_090998023.1.
- Deoxyguanosine [extracellular space] + H+ [extracellular space] -> Deoxyguanosine [cytosol] + H+ [cytosol]. Deoxyguanosine transport in via proton symport, encoded by WP_090998023.1.
- Deoxyinosine [extracellular space] + H+ [extracellular space] -> Deoxyinosine [cytosol] + H+ [cytosol]. Deoxyinosine transport in via proton symport, encoded by WP_090998023.1.
- Deoxyuridine [extracellular space] + H+ [extracellular space] -> Deoxyuridine [cytosol] + H+ [cytosol]. Deoxyuridine transport in via proton symport, encoded by WP_090998023.1.
- L-Fucose [extracellular space] + H+ [extracellular space] <-> L-Fucose [cytosol] + H+ [cytosol]. L-fucose transport via proton symport, encoded by WP_090992420.1.
- Fumarate [extracellular space] + 2 H+ [extracellular space] -> Fumarate [cytosol] + 2 H+ [cytosol]. Fumarate transport via proton symport (2 H), encoded by WP_090992508.1.
- D-Glucose [extracellular space] + H+ [extracellular space] -> D-Glucose [cytosol] + H+ [cytosol]. D-glucose transport in via proton symport, encoded by WP_090994062.1.
- D-Glyceraldehyde [extracellular space] <-> D-Glyceraldehyde [cytosol]. Glyceraldehyde facilitated diffusion, encoded by WP_090994322.1.
- Glycolate [extracellular space] + H+ [extracellular space] <-> Glycolate [cytosol] + H+ [cytosol]. Glycolate transport via proton symport, reversible, no gene assigned.
- Glycerol [cytosol] <-> Glycerol [extracellular space]. Glycerol transport via channel, encoded by WP_090994322.1.
- Guanosine [extracellular space] + H+ [extracellular space] -> Guanosine [cytosol] + H+ [cytosol]. Guanosine transport in via proton symport, encoded by WP_090998023.1.
- H2O [extracellular space] <-> H2O [cytosol]. H2O transport via diffusion, spontaneous (no gene).
- Hydrogen sulfide [extracellular space] <-> Hydrogen sulfide [cytosol]. H2St, spontaneous (no gene).
- H+ [extracellular space] + Potassium [extracellular space] -> H+ [cytosol] + Potassium [cytosol]. Potassium reversible transport  via proton symport, encoded by WP_090996581.1.
- H+ [extracellular space] + Lactose [extracellular space] <-> H+ [cytosol] + Lactose [cytosol]. Lactose transport via proton symport, no gene assigned.
- L-Lysine [extracellular space] <-> L-Lysine [cytosol]. LYStiDF, encoded by WP_090994051.1.
- 2 H+ [extracellular space] + L-Malate [extracellular space] -> 2 H+ [cytosol] + L-Malate [cytosol]. Malate transport via proton symport (2 H), encoded by WP_090992508.1.
- Sodium [cytosol] + H+ [extracellular space] -> H+ [cytosol] + Sodium [extracellular space]. Sodium proton antiporter  HNA is 11, encoded by WP_090993312.1 or WP_090993760.1 or WP_090996581.1.
- Ammonium [extracellular space] <-> Ammonium [cytosol]. Ammonia reversible transport, encoded by WP_090994043.1 (can also be spontaneous).
- O2 [extracellular space] <-> O2 [cytosol]. O2 transport  diffusion, spontaneous (no gene).
- H+ [extracellular space] + Phosphate [extracellular space] <-> H+ [cytosol] + Phosphate [cytosol]. Phosphate reversible transport via symport, encoded by WP_090995341.1.
- H+ [extracellular space] + L-Proline [extracellular space] <-> H+ [cytosol] + L-Proline [cytosol]. L proline reversible transport via proton symport, encoded by WP_090993918.1 or WP_090994515.1.
- Spermidine [cytosol] + H+ [extracellular space] -> H+ [cytosol] + Spermidine [extracellular space]. Spermidine transport out via proton antiport, encoded by WP_090998122.1.
- 2 H+ [extracellular space] + Succinate [extracellular space] -> 2 H+ [cytosol] + Succinate [cytosol]. Succinate transport via proton symport (2 H), encoded by WP_090992508.1.
- H+ [extracellular space] + Succinate [extracellular space] <-> H+ [cytosol] + Succinate [cytosol]. Succinate transport via proton symport, encoded by WP_090992868.1.
- Urea [extracellular space] <-> Urea [cytosol]. Urea transport via facilitate diffusion, encoded by WP_090994322.1.
- H+ [extracellular space] + Uridine [extracellular space] -> H+ [cytosol] + Uridine [cytosol]. Uridine transport in via proton symport, encoded by WP_090998023.1.
- H+ [extracellular space] + Xanthosine [extracellular space] <-> H+ [cytosol] + Xanthosine [cytosol]. Xanthosine transport in via proton symport, encoded by WP_090998023.1.
- Ornithine [extracellular space] <-> Ornithine [cytosol]. Ornithine transport via diffusion, encoded by WP_090994051.1.
- Ornithine [cytosol] + Putrescine [extracellular space] <-> Putrescine [cytosol] + Ornithine [extracellular space]. Putrescine/ornithine antiporter, encoded by WP_090992465.1.

Genes: WP_090994959.1, WP_090994051.1, WP_090992508.1, WP_090998023.1, WP_090992420.1, WP_090994062.1, WP_090994322.1, WP_090996581.1, WP_090993312.1, WP_090993760.1, WP_090994043.1, WP_090995341.1, WP_090993918.1, WP_090994515.1, WP_090992465.1, WP_090998122.1, WP_090992868.1

Subsystem: Transport, extracellular